DNA replication - Alicyclobacillus fastidiosus
KEGG pathway afas03030
Organism: Alicyclobacillus fastidiosus (Prokaryotes > Bacteria > Bacilli > Alicyclobacillus)
Derived from the reference map by orthology, which does not show that the pathway is active here.
Class: Genetic Information Processing > Replication and repair

A complex network of interacting proteins and enzymes is required for DNA replication. Generally, DNA replication follows a multistep enzymatic pathway. At the DNA replication fork, a DNA helicase (DnaB or MCM complex) precedes the DNA synthetic machinery and unwinds the duplex parental DNA in cooperation with the SSB or RPA. On the leading strand, replication occurs continuously in a 5 to 3 direction, whereas on the lagging strand, DNA replication occurs discontinuously by synthesis and joining of short Okazaki fragments. In prokaryotes, the leading strand replication apparatus consists of a DNA polymerase (pol III core), a sliding clamp (beta), and a clamp loader (gamma delta complex). The DNA primase (DnaG) is needed to form RNA primers. Normally, during replication of the lagging-strand DNA template, an RNA primer is removed either by an RNase H or by the 5 to 3 exonuclease activity of DNA pol I, and the DNA ligase joins the Okazaki fragments. In eukaryotes, three DNA polymerases (alpha, delta, and epsilon) have been identified. DNA primase forms a permanent complex with DNA polymerase alpha. PCNA and RFC function as a clamp and a clamp loader. FEN 1 and RNase H1 remove the RNA from the Okazaki fragments and DNA ligase I joins the DNA.

Genes:
* dnaE (NZD89_05520): DNA polymerase III subunit alpha [K02337; EC 2.7.7.7]
* NZD89_21295: DNA polymerase III subunit alpha [K02337; EC 2.7.7.7]
* NZD89_11000: PolC-type DNA polymerase III [K03763; EC 2.7.7.7]
* dnaN (NZD89_00010): DNA polymerase III subunit beta [K02338; EC 2.7.7.7]
* dnaB (NZD89_27685): replicative DNA helicase [K02314; EC 5.6.2.3]
* dnaG (NZD89_10670): DNA primase [K02316; EC 2.7.7.101]
* NZD89_27710: single-stranded DNA-binding protein [K03111]
* rnhA (NZD89_25600): ribonuclease HI [K03469; EC 3.1.26.4]
* NZD89_18525: ribonuclease HII [K03470; EC 3.1.26.4]
* polA (NZD89_05580): DNA polymerase I [K02335; EC 2.7.7.7]
* ligA (NZD89_25195): NAD-dependent DNA ligase LigA [K01972; EC 6.5.1.2]
